MapMan bin: Carbohydrate metabolism > starch metabolism > biosynthesis > starch synthase activities > starch synthase (SSI)
Species: Physcomitrium patens
Database: MapMan bin assignment (PLAZA 5.0)
Identifier: 3.2.2.4.1
Parent bin: Carbohydrate metabolism > starch metabolism > biosynthesis > starch synthase activities

Genes assigned to this bin (2):
- LOC112289745 (starch synthase 1, chloroplastic/amyloplastic)
- LOC112289865 (starch synthase 1, chloroplastic/amyloplastic)
